A KEGG organism pathway
Organism: Ipomoea triloba (trilobed morning glory) (Eukaryotes > Plants > Eudicots > Morning-glory family)
Derived from the reference map by orthology, which does not show that the pathway is active here.

[Reactions]
- Apigenin => Luteolin. Apigenin + [Reduced NADPH---hemoprotein reductase] + Oxygen <=> Luteolin + [Oxidized NADPH---hemoprotein reductase] + H2O (R06537, EC 1.14.14.82). Catalysed by flavonoid 3'-monooxygenase: 116028975, 116028976.
- Kaempferol => Quercetin. Kaempferol + [Reduced NADPH---hemoprotein reductase] + Oxygen <=> Quercetin + [Oxidized NADPH---hemoprotein reductase] + H2O (R06538, EC 1.14.14.82). Catalysed by flavonoid 3'-monooxygenase: 116028975, 116028976.
- Isoquercitrin => Rutin. Isoquercitrin + UDP-L-rhamnose <=> Rutin + UDP (R04900, EC 2.4.1.159). Catalysed by flavonol-3-O-glucoside L-rhamnosyltransferase: 116005311, 116005333.
- Kaempferol 3-O-glucoside => Kaempferol-3-O-rutinoside. Kaempferol 3-O-glucoside + UDP-L-rhamnose <=> Kaempferol-3-O-rutinoside + UDP (R12046, EC 2.4.1.159). Catalysed by flavonol-3-O-glucoside L-rhamnosyltransferase: 116005311, 116005333.
- Kaempferol => Kaempferol-3-O-galactoside. Kaempferol + UDP-alpha-D-galactose <=> Kaempferol-3-O-galactoside + UDP (R06808, EC 2.4.1.234). Catalysed by kaempferol 3-O-beta-D-galactosyltransferase: 115998400.

Name of this pathway: Flavone and flavonol biosynthesis - Ipomoea triloba (trilobed morning glory)
KEGG pathway itr00944
Class: Metabolism > Biosynthesis of other secondary metabolites
